# Nicotinate and nicotinamide metabolism - Malaciobacter mytili
KEGG pathway amyt00760
Organism: Malaciobacter mytili (Prokaryotes > Bacteria > Campylobacterota > Malaciobacter)
The steps and any description are KEGG's general ones. This genome's genes are matched to them by orthology.
Class: Metabolism > Metabolism of cofactors and vitamins

## NAD biosynthesis, aspartate => quinolinate => NAD (module M00115, complete in this genome)
1) L-Aspartate => Iminoaspartate. L-Aspartate + Oxygen <=> Iminoaspartate + Hydrogen peroxide (R00481, EC 1.4.3.16). Catalysed by L-aspartate oxidase: nadB (AMYT_1791).
2) Iminoaspartate => Quinolinate. Quinolinate + 2 H2O + Orthophosphate <=> Iminoaspartate + Glycerone phosphate (R04292, EC 2.5.1.72). Catalysed by quinolinate synthase: nadA (AMYT_0341).
3) Quinolinate => Nicotinate D-ribonucleotide. Nicotinate D-ribonucleotide + Diphosphate + CO2 <=> Quinolinate + 5-Phospho-alpha-D-ribose 1-diphosphate (R03348, EC 2.4.2.19). Catalysed by nicotinate-nucleotide pyrophosphorylase (carboxylating): nadC (AMYT_0342).
4) Nicotinate D-ribonucleotide <=> Deamino-NAD+. ATP + Nicotinate D-ribonucleotide <=> Diphosphate + Deamino-NAD+ (R03005, EC 2.7.7.18). Catalysed by nicotinate-nucleotide adenylyltransferase: nadD (AMYT_0295).
5) Deamino-NAD+ => NAD+. ATP + Deamino-NAD+ + Ammonia <=> AMP + Diphosphate + NAD+ (R00189, EC 6.3.1.5). Catalysed by NAD+ synthase: nadE (AMYT_1620).

## Further reactions
- Nicotinate D-ribonucleotide => Nicotinate D-ribonucleoside. Nicotinate D-ribonucleotide + H2O <=> Nicotinate D-ribonucleoside + Orthophosphate (R03346, EC 3.1.3.5). Catalysed by 5'/3'-nucleotidase: umpG (AMYT_2703).
- Nicotinamide D-ribonucleotide <=> NAD+. ATP + Nicotinamide D-ribonucleotide <=> Diphosphate + NAD+ (R00137, EC 2.7.7.18). Catalysed by nicotinate-nucleotide adenylyltransferase: nadD.
- NAD+ => NADP+. ATP + NAD+ <=> ADP + NADP+ (R00104, EC 2.7.1.23). Catalysed by NAD+ kinase: ppnK (AMYT_2249).
- Nicotinamide D-ribonucleotide => Nicotinate D-ribonucleotide. Nicotinamide D-ribonucleotide + H2O <=> Nicotinate D-ribonucleotide + Ammonia (R02322, EC 3.5.1.42). Catalysed by nicotinamide-nucleotide amidase: pncC (AMYT_0621).
- Nicotinamide D-ribonucleotide => Nicotinamide-beta-riboside. Nicotinamide D-ribonucleotide + H2O <=> Nicotinamide-beta-riboside + Orthophosphate (R02323, EC 3.1.3.5). Catalysed by 5'/3'-nucleotidase: umpG.

## Modules complete in this genome
- NAD biosynthesis, aspartate => quinolinate => NAD (M00115)
